MapMan bin: Amino acid metabolism > biosynthesis > glutamate family > histidine > phosphoribosyl-formimino-AICAR-phosphate isomerase
Species: Lotus japonicus
Database: MapMan bin assignment (PLAZA 5.0)
Identifier: 4.1.1.2.4
Parent bin: Amino acid metabolism > biosynthesis > glutamate family > histidine

Genes assigned to this bin (1):
- Lj1g0018712
